L-arginine biosynthesis in Paenibacillus lemnae

Class: Amino-acid biosynthesis. Proteins placed by automatic annotation (unreviewed entries).

Sub-pathway: N(2)-acetyl-L-ornithine from L-glutamate
Step 1 of 4: amino-acid N-acetyltransferase (EC 2.3.1.1); glutamate N-acetyltransferase (EC 2.3.1.35). Genes: argJ (HII30_12800, A0A848M8Z4)
  L-glutamate + acetyl-CoA = N-acetyl-L-glutamate + CoA + H(+) [RHEA:24292]
  N(2)-acetyl-L-ornithine + L-glutamate = N-acetyl-L-glutamate + L-ornithine [RHEA:15349]
Step 2 of 4: acetylglutamate kinase (EC 2.7.2.8). Genes: argB (HII30_12805, A0A848M8W3)
  N-acetyl-L-glutamate + ATP = N-acetyl-L-glutamyl 5-phosphate + ADP [RHEA:14629]
Step 3 of 4: N-acetyl-gamma-glutamyl-phosphate reductase (EC 1.2.1.38). Genes: argC (HII30_12795, A0A848M8Q9)
  N-acetyl-L-glutamate 5-semialdehyde + phosphate + NADP(+) = N-acetyl-L-glutamyl 5-phosphate + NADPH + H(+) [RHEA:21588]
Step 4 of 4: acetylornithine transaminase (EC 2.6.1.11). Genes: argD (HII30_12810, A0A848M995)
  N(2)-acetyl-L-ornithine + 2-oxoglutarate = N-acetyl-L-glutamate 5-semialdehyde + L-glutamate [RHEA:18049]

Sub-pathway: carbamoyl phosphate from bicarbonate
Step 1 of 1: carbamoyl-phosphate synthase (glutamine-hydrolyzing) (EC 6.3.5.5). Genes: carA (HII30_02980, A0A848M3D1)
  hydrogencarbonate + L-glutamine + 2 ATP + H2O = carbamoyl phosphate + L-glutamate + 2 ADP + phosphate + 2 H(+) [RHEA:18633]
  L-glutamine + H2O = L-glutamate + NH4(+) [RHEA:15889]
Step 1 of 1: carbamoyl-phosphate synthase (glutamine-hydrolyzing) (EC 6.3.5.5); carbamoyl-phosphate synthase (ammonia) (EC 6.3.4.16). Genes: carB (HII30_02975, A0A848M3F5)
  hydrogencarbonate + L-glutamine + 2 ATP + H2O = carbamoyl phosphate + L-glutamate + 2 ADP + phosphate + 2 H(+) [RHEA:18633]
  hydrogencarbonate + NH4(+) + 2 ATP = carbamoyl phosphate + 2 ADP + phosphate + 2 H(+) [RHEA:18029]

Sub-pathway: L-arginine from L-ornithine and carbamoyl phosphate
Step 2 of 3: argininosuccinate synthase (EC 6.3.4.5). Genes: argG (HII30_12820, A0A848MB22)
  L-citrulline + L-aspartate + ATP = 2-(N(omega)-L-arginino)succinate + AMP + diphosphate + H(+) [RHEA:10932]
Step 3 of 3: argininosuccinate lyase (EC 4.3.2.1). Genes: argH (HII30_12825, A0A848M7L1)
  2-(N(omega)-L-arginino)succinate = fumarate + L-arginine [RHEA:24020]

Not placed at a step:
Other members. Genes: argR (HII30_14095, A0A848MAE0)
